FAD biosynthesis in Caloranaerobacter azorensis DSM 13643

Class: Cofactor biosynthesis. Proteins placed by automatic annotation (unreviewed entries).

Sub-pathway: FAD from FMN
Step 1 of 1: FAD synthase (EC 2.7.7.2); riboflavin kinase (EC 2.7.1.26). Genes: SAMN02745135_01619 (A0A1M5UXC8)
  FMN + ATP + H(+) = FAD + diphosphate [RHEA:17237]
  riboflavin + ATP = FMN + ADP + H(+) [RHEA:14357]
